Clusters of the STRING functional association network
Organism: Vibrio mimicus

Propionate metabolic process: prpF, VM_08140, VM_08145, prpB, VM_08155
Fatty acid biosynthesis: accA, VM_04405, fabH, fabD, fabG, VM_04875, accD, VM_14165, accC, fabH-2, accD-2
3-oxoacyl-[acyl-carrier-protein] synthase activity, and Acyl transferase: VM_04405, fabH, fabD, fabG, VM_04875, fabH-2
CoA carboxylase activity: accA, accD, VM_14165, accC, accD-2
Lactate dehydrogenase activity, and Lactate transport: VM_02910, VM_08870, VM_19535, lldD, VM_19545
Pentose phosphate pathway, and Glucan metabolic process: pfkA, glpX, tpiA, VM_01810, VM_01815, fbp, rpiA, eno, deoC, deoA, deoB, prs, pdxB, VM_04470, VM_04905, VM_04980, gap, VM_05700, manA, glgA, VM_09490, gap-2, VM_10315, VM_12145, VM_12970, pgk, epd, tkt, VM_13285, pgi, gpmI, edd, idnK, VM_14210, tal, VM_16375, glgC, rbsK, glgX, VM_18540, VM_18545, VM_18725, glgB, VM_18985, VM_18990, VM_19450, VM_20195, pgl, zwf, VM_20330, VM_20400, VM_20570, VM_20575
Pentose phosphate pathway, and Glycolysis / Gluconeogenesis: pfkA, tpiA, VM_01810, VM_01815, rpiA, eno, deoC, deoA, deoB, prs, pdxB, VM_04470, VM_04905, VM_04980, gap, VM_05700, VM_09490, gap-2, VM_10315, VM_12970, pgk, epd, tkt, VM_13285, pgi, gpmI, edd, idnK, VM_14210, tal, VM_16375, rbsK, VM_18540, VM_18545, VM_20195, pgl, zwf, VM_20400, VM_20570, VM_20575
Pentose phosphate pathway, and Glycolysis / Gluconeogenesis: pfkA, tpiA, eno, VM_04470, VM_04905, VM_04980, gap, VM_05700, VM_09490, gap-2, VM_10315, VM_12970, pgk, tkt, VM_13285, pgi, gpmI, edd, idnK, VM_14210, tal, VM_18540, VM_18545, VM_20195, pgl, zwf, VM_20400, VM_20570, VM_20575
Glycolysis / Gluconeogenesis, and KDPG/KHG aldolase: pfkA, tpiA, eno, VM_04470, VM_04905, VM_04980, gap, VM_05700, VM_09490, gap-2, VM_10315, VM_12970, pgk, tkt, pgi, gpmI, edd, VM_14210, tal, VM_18540, VM_18545, VM_20400, VM_20570, VM_20575
Glycolysis / Gluconeogenesis: pfkA, tpiA, eno, VM_04470, VM_04905, VM_04980, gap, VM_05700, VM_09490, gap-2, VM_10315, VM_12970, pgk, tkt, pgi, gpmI, tal, VM_20400
Glyceraldehyde-3-phosphate dehydrogenase, type I, and Glycolysis: tpiA, gap, gap-2, VM_12970, pgk, VM_20400
Mixed, incl. Glucose transmembrane transport, and Pentose-phosphate shunt: VM_04470, VM_04905, VM_04980, VM_05700, VM_10315, tkt, pgi, tal
KDPG/KHG aldolase, and pfkB family carbohydrate kinase: edd, VM_14210, VM_18540, VM_18545, VM_20570, VM_20575
Pentose-phosphate shunt, oxidative branch, and Gluconokinase activity: VM_13285, idnK, VM_20195, pgl, zwf
Zinc-binding ribosomal protein, and L28p-like: rpmF, rpsT, rpsU, rpmG, rpmB
Mixed, incl. 5-phosphoribose 1-diphosphate metabolic process, and D-ribose metabolic process: rpiA, deoC, deoA, deoB, prs, rbsK
Glycogen metabolic process: glgA, glgC, glgX, glgB, VM_18985, VM_18990
Galactose metabolic process: VM_06990, galK, galM, galE, VM_20580
Glycerophospholipid metabolism, and Glycerolipid metabolism: plsB, VM_00625, gpsA, VM_02365, plsX, VM_07175, plsY, VM_16550, VM_16900, glpK, VM_17025, VM_17030, VM_17035, glpB, glpC, glpT, VM_18070
Glycerolipid metabolism, and Alditol phosphate metabolic process: plsB, gpsA, VM_02365, plsX, plsY, VM_16550, VM_16900, glpK, VM_17025, VM_17035, glpB, glpC
Alditol phosphate metabolic process, and CDP-diacylglycerol metabolic process: plsB, gpsA, VM_02365, VM_17035, glpB, glpC
Mixed, incl. Water-soluble vitamin biosynthetic process, and Glycerolipid biosynthetic process: bioH, acpS, VM_03390, proB, proA, nrdR, VM_03560, VM_03565, ribB, ribH, nusB, thiL, VM_03590, rsgA, cls, ribA, pgsA, bioD, bioC, bioF, bioB, bioA, VM_09875, tadA, VM_11455, folP, pcnB, folK, panB, panC, folK-2, folB, rsgA-2, coaA, birA, coaD, coaBC, VM_15660, mgsA, VM_17155, VM_17175, VM_18900, ribB-2, kbl, tdh
Mixed, incl. Water-soluble vitamin metabolic process, and Glycerolipid biosynthetic process: acpS, VM_03390, proB, proA, nrdR, VM_03560, VM_03565, ribB, ribH, nusB, thiL, VM_03590, rsgA, cls, ribA, pgsA, VM_09875, tadA, VM_11455, folP, pcnB, folK, panB, panC, folK-2, folB, rsgA-2, coaA, birA, coaD, coaBC, mgsA, VM_17175, VM_18900, ribB-2
Riboflavin metabolic process, and Glycerolipid biosynthetic process: proB, proA, nrdR, VM_03560, VM_03565, ribB, ribH, nusB, thiL, VM_03590, rsgA, cls, ribA, pgsA, VM_11455, rsgA-2, VM_18900, ribB-2
Riboflavin metabolic process, and Carbapenem biosynthesis: proB, proA, nrdR, VM_03560, VM_03565, ribB, ribH, nusB, ribA, VM_11455, ribB-2
Riboflavin biosynthesis: VM_03560, VM_03565, ribB, ribH, ribA, ribB-2
Pantothenate and CoA biosynthesis, and Folic acid biosynthetic process: acpS, VM_03390, VM_09875, tadA, folP, pcnB, folK, panB, panC, folK-2, folB, coaA, birA, coaD, coaBC, mgsA, VM_17175
Mixed, incl. Folic acid biosynthetic process, and Pantothenate biosynthesis: VM_03390, VM_09875, tadA, folP, pcnB, folK, panB, panC, folK-2, folB, birA, mgsA
Folic acid biosynthetic process, and Pantothenate biosynthesis: VM_03390, folP, folK, panB, panC, folK-2, folB
Mixed, incl. mRNA processing, and Adenosine to inosine editing: VM_09875, tadA, pcnB, birA, mgsA
Coenzyme A biosynthetic process, and Protein phosphopantetheinylation: acpS, coaA, coaD, coaBC, VM_17175
Biotin biosynthesis: bioH, bioD, bioC, bioF, bioB, bioA
Mixed, incl. Terpenoid backbone biosynthesis, and Exodeoxyribonuclease VII complex: VM_00600, dxr, ispE, xseB, VM_10700, dxs, xseA, ispG, VM_11595, VM_11600, VM_11605, ispH, VM_11760, lspA, VM_11775, mviN, ispF, ispD, VM_13240
Terpenoid backbone biosynthesis: dxr, ispE, xseB, VM_10700, dxs, xseA, ispG, ispH, ispF, ispD, VM_13240
Isoprene biosynthesis: ispE, ispG, ispH, ispF, ispD
Riboflavin metabolism, and Tautomerase/MIF superfamily: VM_00600, VM_11595, VM_11600, VM_11605, VM_11775
Sulfur metabolism, and Cysteine and methionine metabolism: glpE, cysQ, metF, metB, cysD, cysN, cysC, mtnN, metE, VM_06590, metAS, VM_07450, VM_08365, VM_09810, VM_10575, VM_10580, treC, VM_10600, treR, metN, VM_10620, metQ, luxSvm, cysA, cysW, VM_12505, VM_12510, metK, VM_13580, cysH, cysI, cysJ, VM_15550, VM_16355, VM_16365, VM_16985, VM_20070, VM_20250, VM_20270
Sulfur metabolism, and Cysteine and methionine metabolism: glpE, cysQ, metF, metB, cysD, cysN, cysC, mtnN, metE, VM_06590, metAS, VM_07450, VM_08365, VM_09810, luxSvm, cysA, cysW, VM_12505, VM_12510, metK, VM_13580, cysH, cysI, cysJ, VM_15550, VM_16355, VM_16365, VM_16985, VM_20070, VM_20250, VM_20270
Cysteine and methionine metabolism: metF, metB, metE, VM_06590, metAS, VM_07450, VM_08365, VM_09810, metK, VM_13580, VM_16355, VM_20250, VM_20270
S-methyltransferase activity, and FAD-linked oxidoreductase-like: metF, metE, metK, VM_13580, VM_20270
